A KEGG organism pathway
Organism: Chlamydia felis Fe/C-56 (Prokaryotes > Bacteria > Chlamydiota > Chlamydia)
Derived from the reference map by orthology, which does not show that the pathway is active here.

Genes:
* mudD (CF0153): MurC/ddl bifunctional enzyme [K01921; EC 6.3.2.4]
* murF (CF0147): UDP-N-acetylmuramoylalanyl-D-glutamyl-2,6-diaminopimelate--D-alanyl-D-alanyl ligase [K01929; EC 6.3.2.10]
* mraY (CF0148): UDP-N-acetylmuramyl pentapeptide phosphotransferase [K01000; EC 2.7.8.13]
* murG (CF0152): N-acetylglucosamine transferase [K02563; EC 2.4.1.227]

The pathway described above: Vancomycin resistance - Chlamydia felis Fe/C-56
KEGG pathway cfe01502
Class: Human Diseases > Drug resistance: antimicrobial

Vancomycin (VCM) is a glycopeptide antibiotic agent that inhibits the synthesis of peptidolgycan in the production of bacterial cell walls. It is active in most Gram-positive bacteria and acts by binding to the D-Ala-D-Ala C-terminus of pentapeptide, thus blocking the addition of subunits to the peptidoglycan backbone. The resistance to VCM was first described among enterococci in the late 1980s in Europe. Subsequently, vancomycin-resistant enteococci (VRE) have been observed in many countries. The genes encoding resistance are carried on plasmids that can tranfer themselves from cell to cell and on tranponsons that can jump from plamids to the chromosome. Up to now, at least six resistance operon types are characterized, namely VanA, VanB, VanC, VanD, VanE and VanG. The VanA and VanB operons are detected on plasmids or in the chromosome, whereas the rest are found in the chromosome. In addition, Streptomyces, which is non-pathogenic, non-glycopeptide-producing actinomycete, also shows high-level resistance to VCM. In Streptomyces, novel genes (vanK and vanJ) are characterized with no counterparts found in the resistance clusters of pathogenic bacteria. The expression of vancomycin resistance pathway is induced by the VanS-VanR two component system, and D-Ala-D-Lac or D-Ala-D-Ser dipsipeptides are formed in place of D-Ala-D-Ala dipeptide. Thus, VCM cannot bind to pentadepsipeptide[D-Lac] or pentadepsipeptide[D-Ser]. The D-Ala-D-Lac variation shows high levels of resistance to VCM, especially in VanA type, wheras the D-Ala-D-Ser variation shows low levels of resistance. The modified pepidoglycan can interact with cross-linking enzymes (PBPs), thus cell wall is successfully formed.
